L-valine degradation in Cadophora malorum

Class: Amino-acid degradation. Proteins placed by automatic annotation (unreviewed entries).

Member: 3-hydroxyisobutyrate dehydrogenase (EC 1.1.1.31). Genes: IFR04_003764 (A0A8H8BT94)
  3-hydroxy-2-methylpropanoate + NAD(+) = 2-methyl-3-oxopropanoate + NADH + H(+) [RHEA:17681]
